One subsystem of EMBL GEMs Pedobacter agri PB92, a genome-scale metabolic model of Pedobacter agri PB92: 19 reactions and 5 genes.
The model file names no subsystems; reactions are grouped by the subsystem or pathway that their identifiers have in BiGG, VMH, KEGG or MetaCyc, so a group may be only a fragment of its pathway.

1. 1,4-alpha-D-glucan transport via diffusion (extracellular to periplasm) irreversible, EC 2.4.1.161
   1,4-alpha-D-glucan [extracellular space] => 1,4-alpha-D-glucan [periplasm]

2. Arsenate transporter (extracellular to periplasm)
   Arsenate [extracellular space] <=> Arsenate [periplasm]
   Genes: OQZ29_RS04735 or OQZ29_RS14045

3. Deoxyadenosine transport via diffusion (extracellular to periplasm)
   Deoxyadenosine [extracellular space] <=> Deoxyadenosine [periplasm]

4. Deoxycytidine transport via diffusion (extracellular to periplasm)
   Deoxycytidine [extracellular space] <=> Deoxycytidine [periplasm]

5. Fatty acid (dodecanoate) transport via facilitated irreversible diffusion (extracellular to periplasm)
   Dodecanoate (n-C12:0) [extracellular space] => Dodecanoate (n-C12:0) [periplasm]
   Genes: WP_029204276.1

6. Deoxyuridine transport via diffusion (extracellular to periplasm)
   Deoxyuridine [extracellular space] <=> Deoxyuridine [periplasm]

7. Guanine transport via diffusion (extracellular to periplasm)
   Guanine [extracellular space] <=> Guanine [periplasm]
   Genes: OQZ29_RS04735 or OQZ29_RS14045

8. Hexadecanoate transport via facilitated irreversible diffusion (extracellular to periplasm)
   Hexadecanoate (n-C16:0) [extracellular space] => Hexadecanoate (n-C16:0) [periplasm]
   Genes: WP_029204276.1

9. Hexadecenoate transport via facilitated irreversible diffusion (extracellular to periplasm)
   Hexadecenoate (n-C16:1) [extracellular space] => Hexadecenoate (n-C16:1) [periplasm]
   Genes: WP_029204276.1

10. 4-hydroxyphenylacetate transport via diffusion (extracellular to periplasm)
   4-Hydroxyphenylacetate [extracellular space] <=> 4-Hydroxyphenylacetate [periplasm]
   Genes: OQZ29_RS00120 or OQZ29_RS08410

11. KDO(2)-lipid IV A transport via vector (periplasm to extracellular)
   KDO(2)-lipid IV(A) [periplasm] => KDO(2)-lipid IV(A) [extracellular space]

12. Octadecanoate transport via facilitated irreversible diffusion (extracellular to periplasm)
   Octadecanoate (n-C18:0) [extracellular space] => Octadecanoate (n-C18:0) [periplasm]
   Genes: WP_029204276.1

13. Octadecenoate (n-C18:1) transport via facilitated irreversible diffusion (extracellular to periplasm)
   Octadecenoate (n-C18:1) [extracellular space] => Octadecenoate (n-C18:1) [periplasm]
   Genes: WP_029204276.1

14. Oxalate:Formate antiporter (extracellular to periplasm)
   Oxalate [extracellular space] <=> Oxalate [periplasm]
   Genes: OQZ29_RS04735 or OQZ29_RS14045

15. Protoheme transport irreversible out via diffusion (periplasm to extracellular)
   Protoheme [periplasm] => Protoheme [extracellular space]

16. Salmochelin S4 Fe III transport via ton system extracellular
   H+ [periplasm] + Salmochelin-S4-Fe-III [extracellular space] => H+ [cytosol] + Salmochelin-S4-Fe-III [periplasm]

17. Toluene  outer membrane porin transport
   Toluene [extracellular space] <=> Toluene [periplasm]
   Genes: OQZ29_RS04735 or OQZ29_RS14045

18. Tetradecanoate transport via facilitated irreversible diffusion (extracellular to periplasm)
   Tetradecanoate (n-C14:0) [extracellular space] => Tetradecanoate (n-C14:0) [periplasm]
   Genes: WP_029204276.1

19. Tetradecenoate transport via facilitated irreversible diffusion (extracellular to periplasm)
   Tetradecenoate (n-C14:1) [extracellular space] => Tetradecenoate (n-C14:1) [periplasm]
   Genes: WP_029204276.1

Genes: OQZ29_RS04735, OQZ29_RS14045, WP_029204276.1, OQZ29_RS00120, OQZ29_RS08410

Subsystem: Transport, Outer Membrane